L-lysine degradation via saccharopine pathway in Thiomonas bhubaneswarensis

Class: Amino-acid degradation. Proteins placed by automatic annotation (unreviewed entries).

Sub-pathway: glutaryl-CoA from L-lysine
Step 6 of 6: dihydrolipoyllysine-residue succinyltransferase (EC 2.3.1.61). Genes: Ga0061069_10457 (A0A0K6HZD4)
  N(6)-[(R)-dihydrolipoyl]-L-lysyl-[protein] + succinyl-CoA = N(6)-[(R)-S(8)-succinyldihydrolipoyl]-L-lysyl-[protein] + CoA [RHEA:15213]
